One subsystem of Path2Models BMID000000141282, a genome-scale metabolic model of Neosartorya fischeri (strain ATCC 1020 / DSM 3700 / FGSC A1164 / NRRL 181): 48 reactions and 42 genes.
The model assigns no subsystems; reactions are grouped by the KEGG pathway of their KEGG reaction, so a group may be only a fragment of its pathway. Arrows are two-way because the pipeline did not curate directions.

1. CDP-diacylglycerol:L-serine 3-phosphatidyltransferase, EC 2.7.8.8
   H(+) + CMP + 3-sn-phosphatidyl-L-serine ⇌ a CDP-diacylglycerol + L-serine  (intracellular)
   Genes: NFIA_102710
   KEGG R01800

2. CDP-diacylglycerol:myo-inositol 3-phosphatidyltransferase, EC 2.7.8.11
   H(+) + CMP + a 1-phosphatidyl-1D-myo-inositol ⇌ myo-inositol + a CDP-diacylglycerol  (intracellular)
   Genes: NFIA_009540 or NFIA_098460
   KEGG R01802

3. CTP:phosphatidate cytidyltransferase, EC 2.7.7.41
   H(+) + diphosphate(3-) + a CDP-diacylglycerol ⇌ H(+) + a 1,2-diacylglycerol-3-phosphate + CTP(3-)  (intracellular)
   Genes: cds1 [NFIA_017690]
   KEGG R01799

4. 1,2-diacyl-sn-glycerol 3-phosphate phosphohydrolase, EC 3.1.3.4, 3.1.3.81
   1,2-diacyl-sn-glycerol + phosphate ⇌ a 1,2-diacylglycerol-3-phosphate + H2O  (intracellular)
   Genes: NFIA_010810 or NFIA_064080
   KEGG R02239

5. acyl-CoA:1-acyl-sn-glycerol-3-phosphate 2-O-acyltransferase, EC 2.3.1.51
   a 1,2-diacylglycerol-3-phosphate + CoA ⇌ 1-acyl-sn-glycerol 3-phosphate + acyl-CoA  (intracellular)
   Genes: NFIA_051420 or NFIA_084220 or NFIA_107730
   KEGG R02241

6. acyl-CoA:sn-glycerol-3-phosphate 1-O-acyltransferase, EC 2.3.1.15
   CoA + 1-acyl-sn-glycerol 3-phosphate ⇌ acyl-CoA + sn-glycerol 3-phosphate(2-)  (intracellular)
   Genes: NFIA_104820
   KEGG R00851

7. Acyl-CoA:glycerone-phosphate O-acyltransferase, EC 2.3.1.42
   CoA + 1-acylglycerone 3-phosphate ⇌ acyl-CoA + glycerone phosphate  (intracellular)
   Genes: NFIA_104820
   KEGG R01013

8. Acyl-CoA:1-acyl-sn-glycero-3-phosphocholine O-acyltransferase, EC 2.3.1.23, 2.3.1.51
   a 1,2-diacyl-sn-glycero-3-phosphocholine + CoA ⇌ acyl-CoA + 1-acylglycerophosphocholine  (intracellular)
   Genes: NFIA_051420
   KEGG R01318

9. Phosphatidylcholine 2-acylhydrolase, EC 3.1.1.4
   H(+) + fatty acid anion + 1-acylglycerophosphocholine ⇌ H(+) + a 1,2-diacyl-sn-glycero-3-phosphocholine + H2O  (intracellular)
   Genes: NFIA_087160 or NFIA_107730
   KEGG R01313, R01315

10. Phosphatidylcholine cholinephosphohydrolase, EC 3.1.4.3
   H(+) + choline phosphate + 1,2-diacyl-sn-glycerol ⇌ a 1,2-diacyl-sn-glycero-3-phosphocholine + H2O  (intracellular)
   Genes: NFIA_002510 or NFIA_007800 or NFIA_025880
   KEGG R01312

11. Phosphatidylcholine phosphatidohydrolase, EC 3.1.4.4
   H(+) + a 1,2-diacylglycerol-3-phosphate + choline ⇌ a 1,2-diacyl-sn-glycero-3-phosphocholine + H2O  (intracellular)
   Genes: pldA [NFIA_026830] or pld3 [NFIA_071560] or pld2 [NFIA_091780]
   KEGG R01310

12. S-Adenosyl-L-methionine:phosphatidyl-N-dimethylethanolamine N-methyltransferase, EC 2.1.1.16, 2.1.1.71
   H(+) + a 1,2-diacyl-sn-glycero-3-phosphocholine + S-adenosyl-L-homocysteine ⇌ S-adenosyl-L-methionine + phosphatidyl-N,N-dimethylethanolamine  (intracellular)
   Genes: NFIA_016590
   KEGG R01320

13. S-Adenosyl-L-methionine:phosphatidyl-N-methylethanolamine N-methyltransferase, EC 2.1.1.16, 2.1.1.71
   H(+) + S-adenosyl-L-homocysteine + phosphatidyl-N,N-dimethylethanolamine ⇌ S-adenosyl-L-methionine + phosphatidyl-N-methylethanolamine  (intracellular)
   Genes: NFIA_016590
   KEGG R03424

14. S-Adenosyl-L-methionine:phosphatidylethanolamine N-methyltransferase, EC 2.1.1.17
   H(+) + S-adenosyl-L-homocysteine + phosphatidyl-N-methylethanolamine ⇌ S-adenosyl-L-methionine + sn-glycero-3-phosphoethanolamine zwitterion  (intracellular)
   Genes: NFIA_091230
   KEGG R02056

15. S-adenosyl-L-methionine:1,2-diacyl-sn-glycerol 3-amino-3-carboxypropyltransferase
   H(+) + a diacylglycerolhomoserine + 5'-S-methyl-5'-thioadenosine ⇌ S-adenosyl-L-methionine + 1,2-diacyl-sn-glycerol  (intracellular)
   Genes: NFIA_086260
   KEGG R09072

16. Phosphatidylglycerol cholinephosphohydrolase, EC 3.1.4.3
   H2O + sn-glycerol 3-phosphate(2-) ⇌ H(+) + 1,2-diacyl-sn-glycerol + sn-glycerol 3-phosphate(2-)  (intracellular)
   Genes: NFIA_002510 or NFIA_007800 or NFIA_025880
   KEGG R02027

17. Phosphatidylethanolamine ethanolaminephosphohydrolase, EC 3.1.4.3
   H2O + sn-glycero-3-phosphoethanolamine zwitterion ⇌ phosphoethanolamine + 1,2-diacyl-sn-glycerol  (intracellular)
   Genes: NFIA_002510 or NFIA_007800 or NFIA_025880
   KEGG R02052

18. CDPethanolamine:1,2-diacylglycerol ethanolaminephosphotransferase, EC 2.7.8.1
   H(+) + CMP + sn-glycero-3-phosphoethanolamine zwitterion ⇌ CDP-ethanolamine(1-) + 1,2-diacyl-sn-glycerol  (intracellular)
   Genes: NFIA_070600
   KEGG R02057

19. CTP:1,2-diacyl-sn-glycerol 3-phosphotransferase, EC 2.7.1.174
   H(+) + a 1,2-diacylglycerol-3-phosphate + CDP ⇌ 1,2-diacyl-sn-glycerol + CTP(3-)  (intracellular)
   Genes: NFIA_064080 or NFIA_010810
   KEGG R09944

20. ATP:1,2-diacylglycerol 3-phosphotransferase, EC 2.7.1.107
   H(+) + a 1,2-diacylglycerol-3-phosphate + ADP ⇌ ATP + 1,2-diacyl-sn-glycerol  (intracellular)
   Genes: NFIA_010810 or NFIA_064080
   KEGG R02240

21. CTP:choline-phosphate cytidylyltransferase, EC 2.7.7.15
   H(+) + choline phosphate + CTP(3-) ⇌ H(+) + diphosphate(3-) + CDP-choline(1-)  (intracellular)
   Genes: NFIA_016340
   KEGG R01890

22. CTP:ethanolamine-phosphate cytidylyltransferase, EC 2.7.7.14
   H(+) + diphosphate(3-) + CDP-ethanolamine(1-) ⇌ H(+) + phosphoethanolamine + CTP(3-)  (intracellular)
   Genes: NFIA_110210
   KEGG R02038

23. ATP:ethanolamine O-phosphotransferase, EC 2.7.1.82
   H(+) + phosphoethanolamine + ADP ⇌ ethanolamine + ATP  (intracellular)
   Genes: NFIA_013990
   KEGG R01468

24. Phosphatidylethanolamine phosphatidohydrolase, EC 3.1.4.4
   H2O + sn-glycero-3-phosphoethanolamine zwitterion ⇌ a 1,2-diacylglycerol-3-phosphate + ethanolamine  (intracellular)
   Genes: pldA [NFIA_026830] or pld3 [NFIA_071560] or pld2 [NFIA_091780]
   KEGG R02051

25. sn-Glycero-3-phosphoethanolamine glycerophosphohydrolase, EC 3.1.4.2, 3.1.4.46
   H2O + sn-glycero-3-phosphoethanolamine zwitterion ⇌ H(+) + ethanolamine + sn-glycerol 3-phosphate(2-)  (intracellular)
   Genes: NFIA_033300 or NFIA_058210
   KEGG R01470

26. L-1-phosphatidylethanolamine:L-serine phosphatidyltransferase, EC 2.7.8.29
   ethanolamine + 3-sn-phosphatidyl-L-serine ⇌ sn-glycero-3-phosphoethanolamine zwitterion + L-serine  (intracellular)
   Genes: NFIA_009570 or NFIA_063310 or NFIA_114460
   KEGG R07376

27. Phosphatidylethanolamine 2-acylhydrolase, EC 3.1.1.4
   H2O + sn-glycero-3-phosphoethanolamine zwitterion ⇌ H(+) + fatty acid anion + 1-acyl-sn-glycero-3-phosphoethanolamine  (intracellular)
   Genes: NFIA_087160 or NFIA_107730
   KEGG R02053

28. 1-Acyl-sn-glycero-3-phosphoethanolamine aldehydohydrolase, EC 3.1.1.5
   H2O + 1-acyl-sn-glycero-3-phosphoethanolamine ⇌ H(+) + sn-glycero-3-phosphoethanolamine zwitterion + fatty acid anion  (intracellular)
   Genes: nte1 [NFIA_030460] or plb2 [NFIA_040760] or NFIA_062570 or NFIA_107440
   KEGG R03416

29. L-2-Lysophosphatidylethanolamine aldehydohydrolase, EC 3.1.1.5
   H2O + 2-acyl-sn-glycero-3-phosphoethanolamine ⇌ sn-glycero-3-phosphoethanolamine zwitterion + fatty acid anion  (intracellular)
   Genes: nte1 [NFIA_030460]
   KEGG R03417

30. R02744, EC 3.1.1.5
   H2O + 2-acylglycerophosphocholine ⇌ H(+) + L-alpha-glycerophosphocholine + fatty acid anion  (intracellular)
   Genes: nte1 [NFIA_030460]
   KEGG R02744, R02747

31. 1-Acyl-sn-glycero-3-phosphocholine acylhydrolase, EC 3.1.1.4, 3.1.1.5
   H2O + 1-acylglycerophosphocholine ⇌ L-alpha-glycerophosphocholine + fatty acid anion  (intracellular)
   Genes: nte1 [NFIA_030460] or plb2 [NFIA_040760] or NFIA_062570 or NFIA_107440
   KEGG R02746, R07291

32. cardiolipin acylhydrolase, EC 3.1.1.-
   H2O + a cardiolipin ⇌ H(+) + a monolysocardiolipin + fatty acid anion  (intracellular)
   Genes: NFIA_020790
   KEGG R09038

33. R09037, EC 2.3.1.-
   CoA + a cardiolipin ⇌ a monolysocardiolipin + acyl-CoA  (intracellular)
   Genes: NFIA_089150
   KEGG R09037

34. Acyl-CoA:1-acyl-sn-glycero-3-phosphoethanolamine O-acyltransferase, EC 2.3.1.23, 2.3.1.51
   CoA + sn-glycero-3-phosphoethanolamine zwitterion ⇌ acyl-CoA + 1-acyl-sn-glycero-3-phosphoethanolamine  (intracellular)
   Genes: NFIA_051420
   KEGG R04480

35. acyl-CoA:1-acyl-sn-glycero-3-phosphoinositol O-acyltransferase, EC 2.3.1.-, 2.3.1.51
   CoA + a 1-phosphatidyl-1D-myo-inositol ⇌ acyl-CoA + 1-acylglycerophosphoinositol  (intracellular)
   Genes: NFIA_051420
   KEGG R09034

36. acyl-CoA:1-acyl-sn-glycero-3-phosphoglycerol O-acyltransferase, EC 2.3.1.-, 2.3.1.51
   CoA + sn-glycerol 3-phosphate(2-) ⇌ acyl-CoA + 1-acyl-sn-glycero-3-phosphoglycerol  (intracellular)
   Genes: NFIA_051420
   KEGG R09036

37. acyl-CoA:1-acyl-sn-glycero-3-phosphoserine O-acyltransferase, EC 2.3.1.-, 2.3.1.51
   CoA + 3-sn-phosphatidyl-L-serine ⇌ 1-acyl-sn-glycero-3-phosphoserine + acyl-CoA  (intracellular)
   Genes: NFIA_051420
   KEGG R09035

38. sn-Glycero-3-phosphocholine glycerophosphohydrolase, EC 3.1.4.2, 3.1.4.46
   H2O + L-alpha-glycerophosphocholine ⇌ H(+) + sn-glycerol 3-phosphate(2-) + choline  (intracellular)
   Genes: NFIA_033300 or NFIA_058210
   KEGG R01030

39. ATP:choline phosphotransferase, EC 2.7.1.32
   H(+) + choline phosphate + ADP ⇌ ATP + choline  (intracellular)
   Genes: NFIA_009390
   KEGG R01021

40. Phosphocholine phosphohydrolase, EC 2.7.7.15, 3.1.3.75
   H2O + choline phosphate ⇌ phosphate + choline  (intracellular)
   Genes: NFIA_009390
   KEGG R06871

41. sn-Glycerol-3-phosphate:NAD+ 2-oxidoreductase, EC 1.1.1.261, 1.1.1.8, 1.1.1.94
   H(+) + NADH(2-) + glycerone phosphate ⇌ sn-glycerol 3-phosphate(2-) + NAD(+)  (intracellular)
   Genes: NFIA_022500 or NFIA_083910
   KEGG R00842

42. sn-Glycerol-3-phosphate:(acceptor) 2-oxidoreductase, EC 1.1.5.3, 1.1.99.5
   H(+) + sn-glycerol 3-phosphate(2-) + FAD ⇌ H(+) + FADH2 + glycerone phosphate  (intracellular)
   Genes: NFIA_016910
   KEGG R00848

43. CDP-diacylglycerol:sn-glycerol-3-phosphate 3-phosphatidyltransferase, EC 2.7.8.5
   H(+) + CMP + 3-(3-sn-phosphatidyl)-sn-glycerol 1-phosphate ⇌ a CDP-diacylglycerol + sn-glycerol 3-phosphate(2-)  (intracellular)
   Genes: NFIA_036590
   KEGG R01801

44. CDP-diacylglycerol:phosphatidylglycerol 3-phosphatidyltransferase, EC 2.7.8.-, 2.7.8.5
   H(+) + CMP + a cardiolipin ⇌ a CDP-diacylglycerol + sn-glycerol 3-phosphate(2-)  (intracellular)
   Genes: NFIA_051000
   KEGG R02030

45. R07390, EC 2.7.8.-
   alditol + a cardiolipin ⇌ 2 sn-glycerol 3-phosphate(2-)  (intracellular)
   Genes: NFIA_051000
   KEGG R07390

46. Phsophatidyl-L-serine carboxy-lyase, EC 4.1.1.65
   H(+) + 3-sn-phosphatidyl-L-serine ⇌ CO(2) + sn-glycero-3-phosphoethanolamine zwitterion  (intracellular)
   Genes: NFIA_009570 or NFIA_063310 or NFIA_114460
   KEGG R02055

47. S-adenosylmethionine:diacylglycerylhomoserine N-methyltransferase (diacylglyceryl-N,N,N-trimethylhomoserine-forming)
   3 H(+) + a diacylglyceryl-N,N,N-trimethylhomoserine + 3 S-adenosyl-L-homocysteine ⇌ a diacylglycerolhomoserine + 3 S-adenosyl-L-methionine  (intracellular)
   Genes: NFIA_086260
   KEGG R09073

48. R02756, EC 1.1.1.101
   H(+) + 1-acylglycerone 3-phosphate + NADPH ⇌ 1-acyl-sn-glycerol 3-phosphate + NADP(+)  (intracellular)
   Genes: NFIA_028830
   KEGG R02756

Subsystem: Glycerophospholipid metabolism